A KEGG organism pathway
Organism: Candidatus Tokpelaia hoelldoblerii (Prokaryotes > Bacteria > Alphaproteobacteria > Tokpelaia)
Genes are placed on KEGG's reference pathway by orthology. The organism may not use every step.

Reactions:
- D-Fructose 6-phosphate => D-Fructose 1,6-bisphosphate. ATP + D-Fructose 6-phosphate <=> ADP + D-Fructose 1,6-bisphosphate (R00756, EC 2.7.1.11). Catalysed by 6-phosphofructokinase 2: BHV28_08180.
- D-Fructose 1,6-bisphosphate => D-Fructose 6-phosphate. D-Fructose 1,6-bisphosphate + H2O <=> D-Fructose 6-phosphate + Orthophosphate (R00762, EC 3.1.3.11). Catalysed by fructose-1,6-bisphosphatase II / sedoheptulose-1,7-bisphosphatase: BHV28_09050.
- D-Fructose 1,6-bisphosphate <=> D-Glyceraldehyde 3-phosphate. D-Fructose 1,6-bisphosphate <=> Glycerone phosphate + D-Glyceraldehyde 3-phosphate (R01068, EC 4.1.2.13). Catalysed by fructose-bisphosphate aldolase, class I: BHV28_02680; fructose-bisphosphate aldolase, class II: BHV28_15410.
- D-Glyceraldehyde 3-phosphate <=> Glycerone phosphate (R01015, EC 5.3.1.1). Catalysed by triosephosphate isomerase (TIM): tpiA (BHV28_06590).
- D-Fructose 1-phosphate <=> Glycerone phosphate + D-Glyceraldehyde (R02568, EC 4.1.2.13). Catalysed by fructose-bisphosphate aldolase, class I: BHV28_02680; fructose-bisphosphate aldolase, class II: BHV28_15410.
- D-Mannose => D-Mannose 6-phosphate. Protein N(pi)-phospho-L-histidine + D-Mannose <=> Protein histidine + D-Mannose 6-phosphate (R02630, EC 2.7.1.191). Catalysed by mannose PTS system EIIA component: BHV28_01450.
- D-Allose 6-phosphate <=> D-Allulose 6-phosphate (R09030, EC 5.3.1.6). Catalysed by ribose 5-phosphate isomerase B: BHV28_06370.
- D-Mannitol 1-phosphate <=> Mannitol. D-Mannitol 1-phosphate + H2O <=> Mannitol + Orthophosphate (R02167, EC 3.1.3.22). Catalysed by mannitol-1-/sugar-/sorbitol-6-phosphatase: yfbT (BHV28_05650).

Name of this pathway: Fructose and mannose metabolism - Candidatus Tokpelaia hoelldoblerii
KEGG pathway thd00051
Class: Metabolism > Carbohydrate metabolism
